Purine and Pyrimidine Biosynthesis in Mesorhizobium ciceri biovar biserrulae WSM1271
Subsystem of EMBL GEMs Mesorhizobium ciceri biovar biserrulae WSM1271, a genome-scale metabolic model of Mesorhizobium ciceri biovar biserrulae WSM1271. It holds 24 reactions and 28 genes.
The model file names no subsystems; reactions are grouped by the subsystem or pathway that their identifiers have in BiGG, VMH, KEGG or MetaCyc, so a group may be only a fragment of its pathway.

1. Adenylosuccinate synthase, EC 6.3.4.4
   L-Aspartate + GTP + IMP -> N6-(1,2-Dicarboxyethyl)-AMP + GDP + 2 H+ + Phosphate  (cytosol)
   Genes: YP_004140517.1 or YP_004143062.1

2. Adenylsuccinate lyase, EC 4.3.2.2
   N6-(1,2-Dicarboxyethyl)-AMP <-> AMP + Fumarate  (cytosol)
   Genes: YP_004143508.1

3. Adenylosuccinate lyase, EC 4.3.2.2
   (S)-2-[5-Amino-1-(5-phospho-D-ribosyl)imidazole-4-carboxamido]succinate <-> 5-Amino-1-(5-Phospho-D-ribosyl)imidazole-4-carboxamide + Fumarate  (cytosol)
   Genes: YP_004143508.1

4. Phosphoribosylaminoimidazolecarboxamide formyltransferase, EC 2.1.2.3
   10-Formyltetrahydrofolate + 5-Amino-1-(5-Phospho-D-ribosyl)imidazole-4-carboxamide <-> 5-Formamido-1-(5-phospho-D-ribosyl)imidazole-4-carboxamide + 5,6,7,8-Tetrahydrofolate  (cytosol)
   Genes: YP_004140366.1

5. IMP cyclohydrolase, EC 3.5.4.10
   H2O + IMP <-> 5-Formamido-1-(5-phospho-D-ribosyl)imidazole-4-carboxamide  (cytosol)
   Genes: YP_004140366.1

6. Phosphoribosylglycinamide formyltransferase, EC 2.1.2.2
   10-Formyltetrahydrofolate + N1-(5-Phospho-D-ribosyl)glycinamide <-> N2-Formyl-N1-(5-phospho-D-ribosyl)glycinamide + H+ + 5,6,7,8-Tetrahydrofolate  (cytosol)
   Genes: YP_004142540.1 or YP_004143839.1 or YP_004144868.1

7. Phosphoribosylformylglycinamidine synthase, EC 6.3.5.3
   ATP + N2-Formyl-N1-(5-phospho-D-ribosyl)glycinamide + L-Glutamine + H2O -> ADP + 2-(Formamido)-N1-(5-phospho-D-ribosyl)acetamidine + L-Glutamate + H+ + Phosphate  (cytosol)
   Genes: YP_004143516.1 or YP_004143522.1

8. Phosphoribosylaminoimidazole synthase, EC 6.3.3.1
   ATP + 2-(Formamido)-N1-(5-phospho-D-ribosyl)acetamidine -> ADP + 5-amino-1-(5-phospho-D-ribosyl)imidazole + 2 H+ + Phosphate  (cytosol)
   Genes: YP_004143838.1

9. Phosphoribosylaminoimidazole carboxylase, EC 6.3.4.18
   5-amino-1-(5-phospho-D-ribosyl)imidazole + ATP + Bicarbonate -> 5-phosphoribosyl-5-carboxyaminoimidazole + ADP + H+ + Phosphate  (cytosol)

10. Phosphoribosylaminoimidazole carboxylase (mutase rxn), EC 5.4.99.18
   5-amino-1-(5-phospho-D-ribosyl)imidazole-4-carboxylate <-> 5-phosphoribosyl-5-carboxyaminoimidazole  (cytosol)
   Genes: YP_004140565.1

11. Aspartate carbamoyltransferase, EC 2.1.3.2
   L-Aspartate + Carbamoyl phosphate -> N-Carbamoyl-L-aspartate + H+ + Phosphate  (cytosol)
   Genes: YP_004141289.1 or YP_004143179.1

12. Dihydroorotase, EC 3.5.2.3
   (S)-Dihydroorotate + H2O <-> N-Carbamoyl-L-aspartate + H+  (cytosol)
   Genes: YP_004140108.1 or YP_004141289.1 or YP_004143180.1 or YP_004143963.1

13. CTP synthase (glutamine), EC 6.3.4.2
   ATP + L-Glutamine + H2O + UTP -> ADP + CTP + L-Glutamate + 2 H+ + Phosphate  (cytosol)
   Genes: YP_004143118.1

14. Dihydoorotic acid dehydrogenase (quinone8)
   (S)-Dihydroorotate + Ubiquinone-8 -> Orotate + Ubiquinol-8  (cytosol)

15. Orotate phosphoribosyltransferase, EC 2.4.2.10
   Orotidine 5'-phosphate + Diphosphate <-> Orotate + 5-Phospho-alpha-D-ribose 1-diphosphate  (cytosol)
   Genes: YP_004143985.1

16. Glutamine phosphoribosyldiphosphate amidotransferase, EC 2.4.2.14
   L-Glutamine + H2O + 5-Phospho-alpha-D-ribose 1-diphosphate -> L-Glutamate + Diphosphate + 5-Phospho-beta-D-ribosylamine  (cytosol)
   Genes: YP_004143923.1

17. Phosphoribosylglycinamide synthase, EC 6.3.4.13
   ATP + Glycine + 5-Phospho-beta-D-ribosylamine <-> ADP + N1-(5-Phospho-D-ribosyl)glycinamide + H+ + Phosphate  (cytosol)
   Genes: YP_004141289.1 or YP_004143838.1 or YP_004144210.1

18. GAR transformylase-T, EC 2.1.2.-
   ATP + Formate + N1-(5-Phospho-D-ribosyl)glycinamide -> ADP + N2-Formyl-N1-(5-phospho-D-ribosyl)glycinamide + H+ + Phosphate  (cytosol)
   Genes: YP_004144868.1

19. IMP dehydrogenase, EC 1.1.1.205
   H2O + IMP + NAD+ -> H+ + NADH + Xanthosine 5'-phosphate  (cytosol)
   Genes: YP_004143676.1

20. GMP synthase, EC 6.3.5.2
   ATP + Ammonium + Xanthosine 5'-phosphate -> AMP + GMP + 2 H+ + Diphosphate  (cytosol)
   Genes: YP_004140268.1 or YP_004141711.1 or YP_004141740.1

21. Guanylate kinase  GMPdATP, EC 2.7.4.8
   DATP + GMP <-> DADP + GDP  (cytosol)
   Genes: YP_004143905.1

22. GMP synthase, EC 6.3.5.2
   ATP + L-Glutamine + H2O + Xanthosine 5'-phosphate -> AMP + L-Glutamate + GMP + 2 H+ + Diphosphate  (cytosol)
   Genes: YP_004140268.1 or YP_004141711.1 or YP_004141740.1

23. Orotidine-5'-phosphate decarboxylase, EC 4.1.1.23
   H+ + Orotidine 5'-phosphate -> CO2 + UMP  (cytosol)
   Genes: YP_004139945.1

24. Phosphoribosylaminoimidazolesuccinocarboxamide synthase, EC 6.3.2.6
   5-amino-1-(5-phospho-D-ribosyl)imidazole-4-carboxylate + L-Aspartate + ATP -> (S)-2-[5-Amino-1-(5-phospho-D-ribosyl)imidazole-4-carboxamido]succinate + ADP + H+ + Phosphate  (cytosol)
   Genes: YP_004141412.1 or YP_004143514.1

Genes: YP_004143508.1, YP_004140517.1, YP_004143062.1, YP_004140366.1, YP_004140565.1, YP_004141289.1, YP_004143179.1, YP_004143118.1, YP_004140108.1, YP_004143180.1, YP_004143963.1, YP_004142540.1, YP_004143839.1, YP_004144868.1, YP_004143905.1, YP_004143923.1, YP_004140268.1, YP_004141711.1, YP_004141740.1, YP_004143676.1, YP_004139945.1, YP_004143985.1, YP_004143838.1, YP_004144210.1, YP_004141412.1, YP_004143514.1, YP_004143516.1, YP_004143522.1